Organism: Setaria viridis
Source: MapMan bin assignment (PLAZA 5.0)

Small GTPase (4):
- LOC117839367 (ras-related protein RABF1)
- LOC117839455 (ras-related protein RABF1)
- LOC117850655 (ras-related protein Rab5A)
- LOC117838265 (ras-related protein Rab5A)

Nucleotide exchange factor (2):
LOC117838905 LOC117838790

Canonical effector (1):
- LOC117852575 (PX domain-containing protein EREL1)

Plant-specific effector (1):
- LOC117844546 (uncharacterized protein At3g49055)

MON1-CCZ1 nucleotide exchange factor complex (2):
LOC117854635 LOC117861265

MapMan bin: Vesicle trafficking > post-Golgi trafficking > vesicle tethering > RAB5-RAB7-dependent pathway
Identifier: 22.3.4.5
Parent bin: Vesicle trafficking > post-Golgi trafficking > vesicle tethering
Child terms with annotated genes: Vesicle trafficking > post-Golgi trafficking > vesicle tethering > RAB5-RAB7-dependent pathway > small GTPase (RAB5) (4); Vesicle trafficking > post-Golgi trafficking > vesicle tethering > RAB5-RAB7-dependent pathway > RAB5 nucleotide exchange factor (VPS9) (2); Vesicle trafficking > post-Golgi trafficking > vesicle tethering > RAB5-RAB7-dependent pathway > RAB5 canonical effector (EREX) (1); Vesicle trafficking > post-Golgi trafficking > vesicle tethering > RAB5-RAB7-dependent pathway > RAB5 plant-specific effector (PUF2) (1); Vesicle trafficking > post-Golgi trafficking > vesicle tethering > RAB5-RAB7-dependent pathway > MON1-CCZ1 RAB7 nucleotide exchange factor complex (2)
